# Histidine metabolism - Cylindrospermopsis raciborskii
KEGG pathway crk00340
Organism: Cylindrospermopsis raciborskii (Prokaryotes > Bacteria > Cyanobacteriota > Cylindrospermopsis)
Projected from a reference pathway through KEGG orthologs, so not all of it need apply to this organism.
Class: Metabolism > Amino acid metabolism

Histidine biosynthesis, PRPP => histidine (module M00026, partly present)
(1) 5-Phospho-alpha-D-ribose 1-diphosphate <=> 1-(5-Phospho-D-ribosyl)-ATP. 1-(5-Phospho-D-ribosyl)-ATP + Diphosphate <=> ATP + 5-Phospho-alpha-D-ribose 1-diphosphate (R01071, EC 2.4.2.17). Catalysed by ATP phosphoribosyltransferase: hisG (L3I90_10370); ATP phosphoribosyltransferase regulatory subunit: L3I90_03885.
(2) 1-(5-Phospho-D-ribosyl)-ATP => Phosphoribosyl-AMP. 1-(5-Phospho-D-ribosyl)-ATP + H2O <=> Phosphoribosyl-AMP + Diphosphate (R04035, EC 3.6.1.31). Catalysed by phosphoribosyl-AMP cyclohydrolase / phosphoribosyl-ATP pyrophosphohydrolase: hisIE (L3I90_06085).
(3) Phosphoribosyl-AMP => 5-(5-Phospho-D-ribosylaminoformimino)-1-(5-phosphoribosyl)-imidazole-4-carboxamide. Phosphoribosyl-AMP + H2O <=> 5-(5-Phospho-D-ribosylaminoformimino)-1-(5-phosphoribosyl)-imidazole-4-carboxamide (R04037, EC 3.5.4.19). Catalysed by phosphoribosyl-AMP cyclohydrolase / phosphoribosyl-ATP pyrophosphohydrolase: hisIE.
(4) 5-(5-Phospho-D-ribosylaminoformimino)-1-(5-phosphoribosyl)-imidazole-4-carboxamide <=> N-(5'-Phospho-D-1'-ribulosylformimino)-5-amino-1-(5''-phospho-D-ribosyl)-4-imidazolecarboxamide (R04640, EC 5.3.1.16). Catalysed by phosphoribosylformimino-5-aminoimidazole carboxamide ribotide isomerase: hisA (L3I90_16095).
(5) N-(5'-Phospho-D-1'-ribulosylformimino)-5-amino-1-(5''-phospho-D-ribosyl)-4-imidazolecarboxamide => D-erythro-1-(Imidazol-4-yl)glycerol 3-phosphate. N-(5'-Phospho-D-1'-ribulosylformimino)-5-amino-1-(5''-phospho-D-ribosyl)-4-imidazolecarboxamide + L-Glutamine <=> D-erythro-1-(Imidazol-4-yl)glycerol 3-phosphate + 1-(5'-Phosphoribosyl)-5-amino-4-imidazolecarboxamide + L-Glutamate (R04558, EC 4.3.2.10). Catalysed by imidazole glycerol-phosphate synthase subunit HisF: wbuZ (L3I90_05140), hisF (L3I90_13665); imidazole glycerol-phosphate synthase subunit HisH: hisH (L3I90_04395), hisH (L3I90_05135).
(6) D-erythro-1-(Imidazol-4-yl)glycerol 3-phosphate => 3-(Imidazol-4-yl)-2-oxopropyl phosphate. D-erythro-1-(Imidazol-4-yl)glycerol 3-phosphate <=> 3-(Imidazol-4-yl)-2-oxopropyl phosphate + H2O (R03457, EC 4.2.1.19). Catalysed by imidazoleglycerol-phosphate dehydratase: hisB (L3I90_07275).
(7) 3-(Imidazol-4-yl)-2-oxopropyl phosphate <=> L-Histidinol phosphate. L-Histidinol phosphate + 2-Oxoglutarate <=> 3-(Imidazol-4-yl)-2-oxopropyl phosphate + L-Glutamate (R03243, EC 2.6.1.9). Catalysed by histidinol-phosphate aminotransferase: L3I90_04140.
(8) L-Histidinol phosphate => L-Histidinol. Reaction R03013. No gene is listed for this step.
(9) L-Histidinol => L-Histidinal. L-Histidinol + NAD+ <=> L-Histidinal + NADH + H+ (R03012, EC 1.1.1.23). Catalysed by histidinol dehydrogenase: hisD (L3I90_10250).
(10) L-Histidinal => L-Histidine. L-Histidinal + H2O + NAD+ <=> L-Histidine + NADH + H+ (R01163, EC 1.1.1.23). Catalysed by histidinol dehydrogenase: hisD.

Further reactions
  L-Histidine => Hercynine. L-Histidine + 3 S-Adenosyl-L-methionine + H+ <=> Hercynine + 3 S-Adenosyl-L-homocysteine (R01169, EC 2.1.1.44). Catalysed by L-histidine Nalpha-methyltransferase: egtD (L3I90_09895).
  Imidazole-4-acetaldehyde => Imidazole-4-acetate. Imidazole-4-acetaldehyde + NAD+ + H2O <=> Imidazole-4-acetate + NADH + H+ (R04065, EC 1.2.1.3). Catalysed by aldehyde dehydrogenase (NAD+): L3I90_03375.
  N-Formyl-L-aspartate => L-Aspartate. N-Formyl-L-aspartate + H2O <=> Formate + L-Aspartate (R00526, EC 3.5.1.15). Catalysed by aspartoacylase: L3I90_11810.
